Chromatin organisation > post-translational histone modification > histone lysine methylation > class-II histone methyltransferase (ASH)
Lotus japonicus, MapMan bin assignment (PLAZA 5.0)

Identifier: 12.3.3.3
Parent bin: Chromatin organisation > post-translational histone modification > histone lysine methylation

Genes assigned to this bin (6):
- Lj1g0007587
- Lj5g0028132
- Lj4g0022593
- Lj1g0026196
- Lj2g0013697
- Lj6g0021714
